676744648 targets
Sisymbrium irio, PlantRegMap

Method: promoter motif matches that lie in conserved elements or pass the FunTFBS conservation filter

Targets with a functional binding site (FunTFBS) (8):
676771642, 676789970, 676766454, 676757280, 676740526, 676721710, 676772194, 676759620

Targets with a motif in a conserved element (145):
676723236, 676786236, 676786322, 676779390, 676744614, 676786190, 676754538, 676745238, 676747568, 676710118, 676727822, 676778058, 676741674, 676739686, 676745962, 676790270, 676717636, 676776686, 676780048, 676739760, 676781480, 676785758, 676726670, 676752702, 676709218,
676710104, 676744680, 676780600, 676744612, 676730032, 676767220, 676743212, 676757574, 676722150, 676731320, 676766178, 676781780, 676776354, 676740132, 676761874, 676716568, 676778134, 676733650, 676786232, 676742788, 676724652, 676788062, 676761956, 676754674, 676792998,
676710016, 676759216, 676755466, 676720866, 676749028, 676751568, 676718202, 676742860, 676730996, 676752750, 676709282, 676726736, 676762476, 676709604, 676789654, 676792996, 676733630, 676714864, 676750590, 676759560, 676752536, 676743656, 676713530, 676750124, 676793018,
676720404, 676730956, 676727830, 676791714, 676752184, 676738564, 676785970, 676709900, 676743504, 676789318, 676764908, 676722392, 676721574, 676752650, 676761476, 676713200, 676732544, 676782616, 676739350, 676759622, 676731438, 676742340, 676783140, 676743018, 676730936,
676724042, 676761766, 676729650, 676712846, 676764434, 676737776, 676726048, 676760456, 676752534, 676718088, 676773664, 676758158, 676784136, 676720750, 676779404, 676752330, 676783142, 676745914, 676735736, 676765392, 676742198, 676728130, 676739380, 676735540, 676733646,
676716510, 676786234, 676781660, 676789226, 676735602, 676751270, 676789566, 676723728, 676754234, 676725912, 676782564, 676791010, 676791472, 676781778, 676752850, 676723550, 676791494, 676747194, 676765374, 676739560
